# Vancomycin resistance - Phyllobacterium meliloti
KEGG pathway pmel01502
Organism: Phyllobacterium meliloti (Prokaryotes > Bacteria > Alphaproteobacteria > Phyllobacterium)
Projected from a reference pathway through KEGG orthologs, so not all of it need apply to this organism.
Only part of this genome's gene assignments is listed here.
Class: Human Diseases > Drug resistance: antimicrobial

[Genes]
- mraY (LLE53_002145): phospho-N-acetylmuramoyl-pentapeptide-transferase [K01000; EC 2.7.8.13]
- alr (LLE53_008620): alanine racemase [K01775; EC 5.1.1.1]
- LLE53_002140: UDP-N-acetylmuramoylalanyl-D-glutamyl-2,6-diaminopimelate--D-alanyl-D-alanine ligase [K01929; EC 6.3.2.10]
- murG (LLE53_002160): UDP-N-acetylglucosamine--N-acetylmuramyl-(pentapeptide) pyrophosphoryl-undecaprenol N-acetylglucosamine transferase [K02563; EC 2.4.1.227]
